Multi-process regulation > calcium-dependent signalling > SnRK2-interacting calcium sensor activities > SCS-clade calcium sensor
Amborella trichopoda, MapMan bin assignment (PLAZA 5.0)

Identifier: 27.7.3.1
Parent bin: Multi-process regulation > calcium-dependent signalling > SnRK2-interacting calcium sensor activities

Genes assigned to this bin (1):
- ATR0481G015
